Pathway: Nicotinate and nicotinamide metabolism - Burkholderia mallei NCTC 10247
KEGG pathway bmaz00760
Organism: Burkholderia mallei NCTC 10247 (Prokaryotes > Bacteria > Betaproteobacteria > Burkholderia)
The steps and any description are KEGG's general ones. This genome's genes are matched to them by orthology.
Class: Metabolism > Metabolism of cofactors and vitamins

[NAD biosynthesis, aspartate => quinolinate => NAD (module M00115, complete in this genome)]
1) L-Aspartate => Iminoaspartate. L-Aspartate + Oxygen <=> Iminoaspartate + Hydrogen peroxide (R00481, EC 1.4.3.16). Catalysed by L-aspartate oxidase: nadB (BM44_1125). Alternatively: L-Aspartate + NAD+ <=> Iminoaspartate + NADH + H+ (R07410, EC 1.4.1.21). Catalysed by aspartate dehydrogenase: BM44_4157. Alternatively: L-Aspartate + NADP+ <=> Iminoaspartate + NADPH + H+ (R07407, EC 1.4.1.21). Catalysed by aspartate dehydrogenase: BM44_4157.
2) Iminoaspartate => Quinolinate. Quinolinate + 2 H2O + Orthophosphate <=> Iminoaspartate + Glycerone phosphate (R04292, EC 2.5.1.72). Catalysed by quinolinate synthase: nadA (BM44_1123).
3) Quinolinate => Nicotinate D-ribonucleotide. Nicotinate D-ribonucleotide + Diphosphate + CO2 <=> Quinolinate + 5-Phospho-alpha-D-ribose 1-diphosphate (R03348, EC 2.4.2.19). Catalysed by nicotinate-nucleotide pyrophosphorylase (carboxylating): nadC (BM44_1124).
4) Nicotinate D-ribonucleotide <=> Deamino-NAD+. ATP + Nicotinate D-ribonucleotide <=> Diphosphate + Deamino-NAD+ (R03005, EC 2.7.7.18). Catalysed by nicotinate-nucleotide adenylyltransferase: BM44_2652.
5) Deamino-NAD+ => NAD+. ATP + Deamino-NAD+ + Ammonia <=> AMP + Diphosphate + NAD+ (R00189, EC 6.3.1.5). Catalysed by NAD+ synthase: nadE (BM44_4671). Alternatively: ATP + Deamino-NAD+ + L-Glutamine + H2O <=> AMP + Diphosphate + NAD+ + L-Glutamate (R00257, EC 6.3.5.1). Catalysed by NAD+ synthase (glutamine-hydrolysing): nadE (BM44_1583).

[Further reactions]
Succinate semialdehyde => Succinate. Succinate semialdehyde + NAD+ + H2O <=> Succinate + NADH + H+ (R00713, EC 1.2.1.16). Catalysed by succinate-semialdehyde dehydrogenase / glutarate-semialdehyde dehydrogenase: gabD (BM44_4948).
Succinate semialdehyde => Succinate. Succinate semialdehyde + NADP+ + H2O <=> Succinate + NADPH + H+ (R00714, EC 1.2.1.16, 1.2.1.79). Catalysed by succinate-semialdehyde dehydrogenase / glutarate-semialdehyde dehydrogenase: gabD.
Nicotinate D-ribonucleotide <=> Nicotinate. Nicotinate D-ribonucleotide + Diphosphate + ADP + Orthophosphate <=> Nicotinate + 5-Phospho-alpha-D-ribose 1-diphosphate + ATP + H2O + H+ (R01724, EC 6.3.4.21). Catalysed by nicotinate phosphoribosyltransferase: pncB (BM44_1377).
Nicotinate D-ribonucleotide => Nicotinate D-ribonucleoside. Nicotinate D-ribonucleotide + H2O <=> Nicotinate D-ribonucleoside + Orthophosphate (R03346, EC 3.1.3.5). Catalysed by 5'/3'-nucleotidase: surE (BM44_1979).
Nicotinamide => Nicotinate. Nicotinamide + H2O <=> Nicotinate + Ammonia (R01268, EC 3.5.1.19). Catalysed by nicotinamidase/pyrazinamidase: BM44_1905.
Nicotinamide D-ribonucleotide <=> NAD+. ATP + Nicotinamide D-ribonucleotide <=> Diphosphate + NAD+ (R00137, EC 2.7.7.18). Catalysed by nicotinate-nucleotide adenylyltransferase: BM44_2652.
NAD+ => NADP+. ATP + NAD+ <=> ADP + NADP+ (R00104, EC 2.7.1.23). Catalysed by NAD+ kinase: BM44_1030.
NAD+ <=> NADP+. NADPH + NAD+ + H+ <=> NADP+ + NADH + H+ (R13176, EC 7.1.1.1). Catalysed by proton-translocating NAD(P)+ transhydrogenase subunit alpha: BM44_759, BM44_760; proton-translocating NAD(P)+ transhydrogenase subunit beta: BM44_758.
Nicotinamide D-ribonucleotide => Nicotinate D-ribonucleotide. Nicotinamide D-ribonucleotide + H2O <=> Nicotinate D-ribonucleotide + Ammonia (R02322, EC 3.5.1.42). Catalysed by nicotinamide-nucleotide amidase: ygaD (BM44_65).
Nicotinamide D-ribonucleotide => Nicotinamide-beta-riboside. Nicotinamide D-ribonucleotide + H2O <=> Nicotinamide-beta-riboside + Orthophosphate (R02323, EC 3.1.3.5). Catalysed by 5'/3'-nucleotidase: surE.

[Modules complete in this genome]
NAD biosynthesis, aspartate => quinolinate => NAD (M00115)
